A KEGG organism pathway
Organism: Lysinibacillus louembei (Prokaryotes > Bacteria > Bacilli > Lysinibacillus)
Projected from a reference pathway through KEGG orthologs, so not all of it need apply to this organism.

Reactions:
- L-Glutamate => L-Glutamyl 5-phosphate. ATP + L-Glutamate <=> ADP + L-Glutamyl 5-phosphate (R00239, EC 2.7.2.11). Catalysed by glutamate 5-kinase: proB (R6U77_15800).
- L-Glutamyl 5-phosphate => L-Glutamate 5-semialdehyde. L-Glutamate 5-semialdehyde + Orthophosphate + NADP+ <=> L-Glutamyl 5-phosphate + NADPH + H+ (R03313, EC 1.2.1.41). Catalysed by glutamate-5-semialdehyde dehydrogenase: R6U77_15805.

The pathway described above: Carbapenem biosynthesis - Lysinibacillus louembei
KEGG pathway llb00332
Class: Metabolism > Biosynthesis of other secondary metabolites
